Pathway: Cationic antimicrobial peptide (CAMP) resistance - Metapseudomonas resinovorans
KEGG pathway pre01503
Organism: Metapseudomonas resinovorans (Prokaryotes > Bacteria > other Gammaproteobacteria > Metapseudomonas)
Genes are placed on KEGG's reference pathway by orthology. The organism may not use every step.
Class: Human Diseases > Drug resistance: antimicrobial

Interactions and regulation (reference wiring, genes placed by orthology)
  C18G peptide activates phoQ.
  phoQ activates phoP.
  PCA10_33920 [prtC] inhibits LL-37.
  PCA10_39360 [cpxR] induces expression of PCA10_51850 [amiABC], PCA10_33000 [ldtA_B_C_E], mucD, dsbA and ppiA.
  ttgA group (ttgA, PCA10_25880 [acrA], PCA10_34980 [acrA], PCA10_46910 [acrA], PCA10_50400 [acrA]) binds mexF group (mexF, ttgB, PCA10_34970 [acrB], PCA10_46920 [acrB], PCA10_50390 [acrB]).
  The complex of ttgA group + mexF group binds PCA10_52120 [tolC].
  lpxA activates KDO2-lipid A.

Genes
  phoQ (PCA10_18050): two-component histidine kinase PhoQ [K07637; EC 2.7.13.3]
  phoP (PCA10_18040): two-component response regulator PhoP [K07660]
  eptA (PCA10_32080): putative lipid [K03760; EC 2.7.8.43]
  PCA10_33920: hypothetical protein [K01406; EC 3.4.24.40]
  PCA10_39360: putative two-component response regulator [K07662]
  PCA10_51850: N-acetylmuramoyl-L-alanine amidase [K01448; EC 3.5.1.28]
  PCA10_33000: hypothetical protein [K19236]
  mucD (PCA10_42670): serine protease MucD [K04771; EC 3.4.21.107]
  dsbA (PCA10_00770): thiol--disulfide interchange protein DsbA [K03673; EC 1.8.4.15]
  ppiA (PCA10_17240): peptidyl-prolyl cis-trans isomerase [K03767; EC 5.2.1.8]
  PCA10_25880: putative membrane fusion protein [K03585]
  PCA10_34980: putative RND-type multidrug efflux pump membrane fusion protein [K03585]
  ttgA (PCA10_43580): solvent efflux pump membrane fusion protein TtgA [K03585]
  PCA10_46910: putative RND-type multidrug efflux pump membrane fusion protein [K03585]
  PCA10_50400: putative RND-type multidrug efflux pump membrane fusion protein [K03585]
  mexF (PCA10_25870): RND-type multidrug efflux pump membrane protein MexF [K18138]
  PCA10_34970: putative RND-type multidrug efflux pump membrane protein [K18138]
  ttgB (PCA10_43590): solvent efflux pump membrane protein TtgB [K18138]
  PCA10_46920: putative RND-type multidrug efflux pump membrane protein [K18138]
  PCA10_50390: putative RND-type multidrug efflux pump membrane protein [K18138]
  PCA10_52120: type I secretion system outer membrane protein [K12340]
  lpxA (PCA10_45220): acyl-[acyl-carrier-protein]--UDP-N-acetylglucosamine O-acyltransferase [K00677; EC 2.3.1.129]
  PCA10_44770: hypothetical protein [K14205; EC 2.3.2.3]
